Organism: Rhodococcus equi 103S. Proteins placed by automatic annotation (unreviewed entries).

Sub-pathway: alpha-ribazole from 5,6-dimethylbenzimidazole
Step 1 of 2: nicotinate-nucleotide--dimethylbenzimidazole phosphoribosyltransferase (EC 2.4.2.21). Genes: cobT (REQ_28360, A0A3S5Y8K9)
  5,6-dimethylbenzimidazole + nicotinate beta-D-ribonucleotide = alpha-ribazole 5'-phosphate + nicotinate + H(+) [RHEA:11196]

Pathway: alpha-ribazole biosynthesis (nucleoside biosynthesis) in Rhodococcus equi 103S.
